EMBL GEMs Rhodococcus aetherivorans IcdP1: Redox Metabolism
Organism: Rhodococcus aetherivorans IcdP1
8 reactions and 12 genes.
The model file names no subsystems; reactions are grouped by the subsystem or pathway that their identifiers have in BiGG, VMH, KEGG or MetaCyc, so a group may be only a fragment of its pathway.

1. BMNMSHS
   Mycothiol (reduced) + Bimane => 2 H+ + Bimane conjugated mycothiol (mtb)  (cytosol)

2. Cys-1D-myo-inositol 2-deoxy-D-glucopyranoside synthase (CIGAMS)
   ATP + L-Cysteine + 1D-myo-inositol 2-deoxy-D-glucopyranoside => AMP + 2 H+ + Diphosphate + Cys-1D-myo-inositol 2-deoxy-D-glucopyranoside  (cytosol)
   Genes: mshC

3. CYTBD2
   2 H+ [cytosol] + Menaquinol 8 [cytosol] + 0.5 O2 [cytosol] => H2O [cytosol] + Menaquinone 8 [cytosol] + 2 H+ [extracellular space]
   Genes: cydB and OCS65_RS23770 and WP_050034644.1 and WP_050034645.1

4. Formyl coa hydrolase (FCOAH2), EC 3.1.2.10
   Formyl-CoA + H2O => CoA + Formate + H+  (cytosol)
   Genes: OCS65_RS16470

5. MYCTR
   NADP+ + 2 Mycothiol (reduced) <=> H+ + NADPH + Mycothiol (oxidized - dimer)  (cytosol)
   Genes: WP_006937423.1

6. MYCTR2
   Oxidized glutathione + 2 Mycothiol (reduced) <=> 2 Reduced glutathione + Mycothiol (oxidized - dimer)  (cytosol)
   Genes: WP_006937423.1

7. Peroxidase (multiple substrates) (PRDX), EC 1.11.1.7
   Hydrogen peroxide + Methanol => Formaldehyde + 2 H2O  (cytosol)
   Genes: WP_029546786.1

8. Aldehyde dehydrogenase  formaldehyde  NAD (ALDD1), EC 1.2.1.46
   Formaldehyde + H2O + NAD+ => Formate + 2 H+ + NADH  (cytosol)
   Genes: OCS65_RS12060 or OCS65_RS10350 or WP_043798379.1 or WP_050035646.1

Genes: OCS65_RS12060, OCS65_RS10350, WP_043798379.1, WP_050035646.1, mshC, cydB, OCS65_RS23770, WP_050034644.1, WP_050034645.1, OCS65_RS16470, WP_006937423.1, WP_029546786.1